Organism: Cenchrus purpureus
Source: MapMan bin assignment (PLAZA 5.0)

Genes assigned to this bin (5):
GWHGAORA031616, GWHGAORA038567, GWHGAORA044795, GWHGAORA044788, GWHGAORA003605

MapMan bin: Vesicle trafficking > post-Golgi trafficking > target membrane fusion > regulation > regulatory ATPase (NSF/SEC18)
Identifier: 22.3.5.2.4
Parent bin: Vesicle trafficking > post-Golgi trafficking > target membrane fusion > regulation
